Organism: Rubrimonas cliftonensis. Proteins placed by automatic annotation (unreviewed entries).

Sub-pathway: 2-dehydro-3-deoxy-D-gluconate from pectin
Step 4 of 5: 5-dehydro-4-deoxy-D-glucuronate isomerase (EC 5.3.1.17). Genes: kduI (SAMN05444370_104159, A0A1H4AD32)
  5-dehydro-4-deoxy-D-glucuronate = 3-deoxy-D-glycero-2,5-hexodiulosonate [RHEA:23896]

Pathway: pectin degradation (glycan metabolism) in Rubrimonas cliftonensis.
